Organism: Solanum lycopersicum
Source: MapMan bin assignment (PLAZA 5.0)

Genes assigned to this bin (8):
- LOC101244986 (copper transporter 6)
- LOC101247486 (copper transporter 5)
- LOC101260645 (copper transporter 6-like)
- LOC138338268 (copper transporter 1-like)
- Solyc06g005825.1
- Solyc08g006250.2
- Solyc09g011665.1
- Solyc10g084980.3

MapMan bin: Solute transport > channels > copper cation channel (COPT)
Identifier: 24.3.12
Parent bin: Solute transport > channels
